1,4-dihydroxy-2-naphthoate biosynthesis in Flexibacter flexilis DSM 6793

Class: Quinol/quinone metabolism. Proteins placed by automatic annotation (unreviewed entries).

Sub-pathway: 1,4-dihydroxy-2-naphthoate from chorismate
Step 2 of 7: 2-succinyl-5-enolpyruvyl-6-hydroxy-3-cyclohexene-1-carboxylic-acid synthase (EC 2.2.1.9). Genes: menD (SAMN05421780_101771, A0A1I1EJ52)
  isochorismate + 2-oxoglutarate + H(+) = 5-enolpyruvoyl-6-hydroxy-2-succinyl-cyclohex-3-ene-1-carboxylate + CO2 [RHEA:25593]
Step 6 of 7: 1,4-dihydroxy-2-naphthoyl-CoA synthase (EC 4.1.3.36). Genes: menB (SAMN05421780_101697, A0A1I1EAB2)
  2-succinylbenzoyl-CoA + H(+) = 1,4-dihydroxy-2-naphthoyl-CoA + H2O [RHEA:26562]
